One subsystem of EMBL GEMs Actinomyces radicidentis CCUG 36733, a genome-scale metabolic model of Actinomyces radicidentis CCUG 36733: 10 reactions and 9 genes.
The model file names no subsystems; reactions are grouped by the subsystem or pathway that their identifiers have in BiGG, VMH, KEGG or MetaCyc, so a group may be only a fragment of its pathway.

reaction | equation | compartment | EC | gene rule | PMID
2-dehydro-3-deoxy-phosphogluconate aldolase | 2-Dehydro-3-deoxy-D-gluconate 6-phosphate → Glyceraldehyde 3-phosphate + Pyruvate | cytosol | 4.1.2.55 | - | -
Transketolase | Alpha-D-Ribose 5-phosphate + D-Xylulose 5-phosphate ⇌ Glyceraldehyde 3-phosphate + Sedoheptulose 7-phosphate | cytosol | 2.2.1.1 | WP_067941989.1 | -
Transketolase | D-Erythrose 4-phosphate + D-Xylulose 5-phosphate ⇌ D-Fructose 6-phosphate + Glyceraldehyde 3-phosphate | cytosol | 2.2.1.1 | WP_067941989.1 | -
Phosphofructokinase (s7p) | ATP + Sedoheptulose 7-phosphate → ADP + H+ + Sedoheptulose 1,7-bisphosphate | cytosol | 2.7.1.11 | WP_067943122.1 or WP_084355590.1 | -
Sedoheptulose 1,7-bisphosphate D-glyceraldehyde-3-phosphate-lyase | Sedoheptulose 1,7-bisphosphate ⇌ Dihydroxyacetone phosphate + D-Erythrose 4-phosphate | cytosol | 4.1.2.13 | WP_067941095.1 | -
Glucose 6-phosphate dehydrogenase | D-Glucose 6-phosphate + NADP+ ⇌ 6-phospho-D-glucono-1,5-lactone + H+ + NADPH | cytosol | 1.1.1.49 | WP_067944356.1 | -
6-phosphogluconolactonase | 6-phospho-D-glucono-1,5-lactone + H2O → 6-Phospho-D-gluconate + H+ | cytosol | 3.1.1.31 | WP_067944358.1 | -
Phosphogluconate dehydrogenase | 6-Phospho-D-gluconate + NADP+ → CO2 + NADPH + D-Ribulose 5-phosphate | cytosol | 1.1.1.44 | WP_067943151.1 | -
Ribulose 5-phosphate 3-epimerase | D-Ribulose 5-phosphate ⇌ D-Xylulose 5-phosphate | cytosol | 5.1.3.1 | WP_067943074.1 | -
Ribose-5-phosphate isomerase | Alpha-D-Ribose 5-phosphate ⇌ D-Ribulose 5-phosphate | cytosol | 5.3.1.6 | WP_067942439.1 | -

Genes: WP_067941095.1, WP_067944356.1, WP_067943151.1, WP_067943122.1, WP_084355590.1, WP_067944358.1, WP_067943074.1, WP_067942439.1, WP_067941989.1

Subsystem: Pentose phosphate pathway